Pathway: Taurine and hypotaurine metabolism - Bradyrhizobium cosmicum
KEGG pathway brs00430
Organism: Bradyrhizobium cosmicum (Prokaryotes > Bacteria > Alphaproteobacteria > Bradyrhizobium)
Derived from the reference map by orthology, which does not show that the pathway is active here.
Class: Metabolism > Metabolism of other amino acids

[Reactions]
- Acetyl phosphate <=> Acetate. ATP + Acetate <=> ADP + Acetyl phosphate (R00315, EC 2.7.2.1). Catalysed by acetate kinase: S23_54670.
- Taurine => 5-L-Glutamyl-taurine. (5-L-Glutamyl)-peptide + Taurine <=> Peptide + 5-L-Glutamyl-taurine (R01687, EC 2.3.2.2). Catalysed by gamma-glutamyltranspeptidase / glutathione hydrolase: S23_00690, ggt (S23_02510), ggt (S23_51440), S23_57930, ggt (S23_56030).
